EMBL GEMs Catenovulum agarivorans YM01: Fatty Acid Metabolism
Organism: Catenovulum agarivorans YM01
6 reactions and 5 genes.
The model file names no subsystems; reactions are grouped by the subsystem or pathway that their identifiers have in BiGG, VMH, KEGG or MetaCyc, so a group may be only a fragment of its pathway.

- H+ + NADPH + O2 + Palmitoyl-CoA (n-C16:0CoA) => 2 H2O + Hexadecenoyl-CoA (n-C16:1CoA) + NADP+ in the cytosol. Palmitoyl CoA desaturase  n C160CoA   n C161CoA (EC 1.14.19.1), encoded by WP_016956237.1.
- H+ + NADPH + O2 + Stearoyl-CoA (n-C18:0CoA) => 2 H2O + NADP+ + Octadecenoyl-CoA (n-C18:1CoA) in the cytosol. Stearoyl CoA desaturase  n C180CoA   n C181CoA (EC 1.14.19.1), encoded by WP_016956237.1.
- ATP + 7 CoA + 6 FAD + 6 H2O + 6 NAD+ + Tetradecanoate (n-C14:0) => 7 Acetyl-CoA + AMP + 6 FADH2 + 6 H+ + 6 NADH + Diphosphate in the cytosol. Fatty acid oxidation (tetradecanoate), encoded by WP_016954919.1 and WP_016955133.1 and WP_016955886.1 and WP_040394067.1.
- ATP + 8 CoA + 7 FAD + 7 H2O + Hexadecanoate (n-C16:0) + 7 NAD+ => 8 Acetyl-CoA + AMP + 7 FADH2 + 7 H+ + 7 NADH + Diphosphate in the cytosol. Fatty acid oxidation (n-C16:0), encoded by WP_016954919.1 and WP_016955133.1 and WP_016955886.1 and WP_040394067.1.
- ATP + 9 CoA + 8 FAD + 8 H2O + 8 NAD+ + Octadecanoate (n-C18:0) => 9 Acetyl-CoA + AMP + 8 FADH2 + 8 H+ + 8 NADH + Diphosphate in the cytosol. Fatty acid oxidation (octadecanoate), encoded by WP_016954919.1 and WP_016955133.1 and WP_016955886.1 and WP_040394067.1.
- H2O + Phosphatidyl 1D myo inositol => 1,2-Diacyl-sn-glycerol (dihexadecanoyl, n-C16:0) + H+ + 1D-myo-Inositol 1-phosphate in the cytosol. PLCD, no gene assigned.

Genes: WP_016956237.1, WP_016954919.1, WP_016955133.1, WP_016955886.1, WP_040394067.1